Organism: Veillonella tobetsuensis. Proteins placed by automatic annotation (unreviewed entries).

Member: preQ1 synthase (EC 1.7.1.13). Genes: queF (PAGU1579_16270, A0A480BF24)
  7-aminomethyl-7-carbaguanine + 2 NADP(+) = 7-cyano-7-carbaguanine + 2 NADPH + 3 H(+) [RHEA:13409]
Member: tRNA-guanosine(34) preQ1 transglycosylase (EC 2.4.2.29). Genes: tgt (PAGU1579_17110, A0A480BAX6)
  7-aminomethyl-7-carbaguanine + guanosine(34) in tRNA = 7-aminomethyl-7-carbaguanosine(34) in tRNA + guanine [RHEA:24104]
Member: S-adenosylmethionine:tRNA ribosyltransferase-isomerase (EC 2.4.99.17). Genes: queA (PAGU1579_17120, A0A480B8Q6)
  7-aminomethyl-7-carbaguanosine(34) in tRNA + S-adenosyl-L-methionine = epoxyqueuosine(34) in tRNA + adenine + L-methionine + 2 H(+) [RHEA:32155]

Pathway: tRNA-queuosine biosynthesis (trna modification) in Veillonella tobetsuensis.
